Valine, leucine and isoleucine degradation in Thioclava indica DT23 4
Subsystem of EMBL GEMs Thioclava indica DT23 4, a genome-scale metabolic model of Thioclava indica DT23 4. It holds 4 reactions and 3 genes.
The model file names no subsystems; reactions are grouped by the subsystem or pathway that their identifiers have in BiGG, VMH, KEGG or MetaCyc, so a group may be only a fragment of its pathway.

reaction | equation | compartment | EC | gene rule | PMID
ECOAH12: 3-hydroxyacyl-CoA dehydratase (3-hydroxyisobutyryl-CoA) (mitochondria) | H2O + 2-Methylprop-2-enoyl-CoA → (S)-3-Hydroxyisobutyryl-CoA | cytosol | 4.2.1.17 | - | -
ECOAH9ir: 2 Methylprop 2 enoyl CoA  2 Methylbut 2 enoyl CoA | H2O + Trans-2-Methylbut-2-enoyl-CoA ⇌ (S)-3-Hydroxy-2-methylbutyryl-CoA | cytosol | 4.2.1.17 | WP_038127938.1 | -
HACD9: 3 hydroxyacyl CoA dehydrogenase  2 Methylacetoacetyl CoA | NAD+ + (S)-3-Hydroxy-2-methylbutyryl-CoA ⇌ H+ + NADH + 2-Methyl-3-acetoacetyl-CoA | cytosol | 1.1.1.35 | - | -
MACCOAT: 2-Methylacetyl-CoA thiolase | CoA + 2-Methyl-3-acetoacetyl-CoA → Acetyl-CoA + Propanoyl-CoA | cytosol | 2.3.1.9 | WP_038127449.1 or WP_038131674.1 | -

Genes: WP_038127938.1, WP_038127449.1, WP_038131674.1